Organism: Pseudogulbenkiania ferrooxidans 2002. Proteins placed by automatic annotation (unreviewed entries).

Sub-pathway: dUMP from dCTP (dUTP route)
Step 1 of 2: dCTP deaminase (EC 3.5.4.13). Genes: dcd (FuraDRAFT_3044, B9Z678)
  dCTP + H2O + H(+) = dUTP + NH4(+) [RHEA:22680]
Step 2 of 2: dUTP diphosphatase (EC 3.6.1.23). Genes: dut (FuraDRAFT_3723, B9Z8N6)
  dUTP + H2O = dUMP + diphosphate + H(+) [RHEA:10248]

Pathway: dUMP biosynthesis (pyrimidine metabolism) in Pseudogulbenkiania ferrooxidans 2002.
